Pathway: Streptomycin biosynthesis - Chryseobacterium carnipullorum
KEGG pathway ccau00521
Organism: Chryseobacterium carnipullorum (Prokaryotes > Bacteria > Bacteroidota > Chryseobacterium)
The steps and any description are KEGG's general ones. This genome's genes are matched to them by orthology.
Class: Metabolism > Biosynthesis of other secondary metabolites

## dTDP-L-Rha biosynthesis, Glc-1P => dTDP-L-Rha (module M00793, complete in this genome)
1) D-Glucose 1-phosphate => dTDP-glucose. dTTP + D-Glucose 1-phosphate <=> Diphosphate + dTDP-glucose (R02328, EC 2.7.7.24). Catalysed by glucose-1-phosphate thymidylyltransferase: EG346_03355, rfbA (EG346_04390).
2) dTDP-glucose => dTDP-4-oxo-6-deoxy-D-glucose. dTDP-glucose <=> dTDP-4-oxo-6-deoxy-D-glucose + H2O (R06513, EC 4.2.1.46). Catalysed by dTDP-glucose 4,6-dehydratase: rfbB (EG346_04380).
3) dTDP-4-oxo-6-deoxy-D-glucose <=> dTDP-4-dehydro-beta-L-rhamnose (R06514, EC 5.1.3.13). Catalysed by dTDP-4-dehydrorhamnose 3,5-epimerase: rfbC (EG346_11920).
4) dTDP-4-dehydro-beta-L-rhamnose => dTDP-L-rhamnose. dTDP-L-rhamnose + NADP+ <=> dTDP-4-dehydro-beta-L-rhamnose + NADPH + H+ (R02777, EC 1.1.1.133). Catalysed by dTDP-4-dehydrorhamnose reductase: rfbD (EG346_08410).

## Further reactions
* D-Glucose 1-phosphate <=> D-Glucose 6-phosphate (R08639, EC 5.4.2.2). Catalysed by phosphoglucomutase: EG346_18555.
* D-Glucose => D-Glucose 6-phosphate. ATP + D-Glucose <=> ADP + D-Glucose 6-phosphate (R00299, EC 2.7.1.2). Catalysed by glucokinase: glk (EG346_19840), EG346_23955; glucokinase: EG346_07010.

## Modules complete in this genome
* dTDP-L-Rha biosynthesis, Glc-1P => dTDP-L-Rha (M00793)
